A KEGG organism pathway
Organism: Rhodococcus erythropolis CCM2595 (Prokaryotes > Bacteria > Actinomycetota > Rhodococcus)
Genes are placed on KEGG's reference pathway by orthology. The organism may not use every step.

## Genes
  ligA (O5Y_11155): NAD-dependent DNA ligase LigA [K01972; EC 6.5.1.2]
  O5Y_28000: replicative DNA helicase [K02314; EC 5.6.2.3]
  dnaG (O5Y_17035): DNA primase [K02316; EC 2.7.7.101]
  O5Y_15345: DNA polymerase I [K02335; EC 2.7.7.7]
  dnaE (O5Y_16160): DNA polymerase III subunit alpha [K02337; EC 2.7.7.7]
  O5Y_00010: DNA polymerase III subunit beta [K02338; EC 2.7.7.7]
  O5Y_17390: DNA polymerase III delta subunit [K02340; EC 2.7.7.7]
  O5Y_02480: DNA polymerase III subunit delta' [K02341; EC 2.7.7.7]
  O5Y_16460: hypothetical protein [K02342; EC 2.7.7.7]
  O5Y_18835: DNA polymerase III [K02342; EC 2.7.7.7]
  O5Y_23685: DNA polymerase III subunit epsilon [K02342; EC 2.7.7.7]
  O5Y_01840: DNA polymerase III subunits gamma and tau [K02343; EC 2.7.7.7]
  O5Y_24500: ribonuclease H [K03469; EC 3.1.26.4]
  rnhB (O5Y_11555): ribonuclease HII [K03470; EC 3.1.26.4]
  O5Y_16800: bifunctional RNase H/acid phosphatase [K22316; EC 3.1.26.4, 3.1.3.73]

Name of this pathway: DNA replication - Rhodococcus erythropolis CCM2595
KEGG pathway rey03030
Class: Genetic Information Processing > Replication and repair

A complex network of interacting proteins and enzymes is required for DNA replication. Generally, DNA replication follows a multistep enzymatic pathway. At the DNA replication fork, a DNA helicase (DnaB or MCM complex) precedes the DNA synthetic machinery and unwinds the duplex parental DNA in cooperation with the SSB or RPA. On the leading strand, replication occurs continuously in a 5 to 3 direction, whereas on the lagging strand, DNA replication occurs discontinuously by synthesis and joining of short Okazaki fragments. In prokaryotes, the leading strand replication apparatus consists of a DNA polymerase (pol III core), a sliding clamp (beta), and a clamp loader (gamma delta complex). The DNA primase (DnaG) is needed to form RNA primers. Normally, during replication of the lagging-strand DNA template, an RNA primer is removed either by an RNase H or by the 5 to 3 exonuclease activity of DNA pol I, and the DNA ligase joins the Okazaki fragments. In eukaryotes, three DNA polymerases (alpha, delta, and epsilon) have been identified. DNA primase forms a permanent complex with DNA polymerase alpha. PCNA and RFC function as a clamp and a clamp loader. FEN 1 and RNase H1 remove the RNA from the Okazaki fragments and DNA ligase I joins the DNA.
